Organism: Vibrio furnissii. Proteins placed by automatic annotation (unreviewed entries).

Sub-pathway: CMP-3-deoxy-D-manno-octulosonate from 3-deoxy-D-manno-octulosonate and CTP
Step 1 of 1: 3-deoxy-manno-octulosonate cytidylyltransferase (EC 2.7.7.38). Genes: kdsB (AMR76_13265, A0A0Q2QZY8)
  3-deoxy-alpha-D-manno-oct-2-ulosonate + CTP = CMP-3-deoxy-beta-D-manno-octulosonate + diphosphate [RHEA:23448]

Pathway: CMP-3-deoxy-D-manno-octulosonate biosynthesis (nucleotide-sugar biosynthesis) in Vibrio furnissii.
